CTP biosynthesis via de novo pathway in Thermosulfurimonas marina

Class: Pyrimidine metabolism. Proteins placed by automatic annotation (unreviewed entries).

Sub-pathway: UDP from UMP (UMPK route)
Step 1 of 1: UMP kinase (EC 2.7.4.22). Genes: pyrH (FVE67_00435, A0A6H1WQD1)
  UMP + ATP = UDP + ADP [RHEA:24400]

Sub-pathway: CTP from UDP
Step 2 of 2: CTP synthase (glutamine hydrolyzing) (EC 6.3.4.2). Genes: pyrG (FVE67_05015, A0A6H1WSR8)
  UTP + L-glutamine + ATP + H2O = CTP + L-glutamate + ADP + phosphate + 2 H(+) [RHEA:26426]
  L-glutamine + H2O = L-glutamate + NH4(+) [RHEA:15889]
  UTP + NH4(+) + ATP = CTP + ADP + phosphate + 2 H(+) [RHEA:16597]
